Organism: Scaptodrosophila lebanonensis. Proteins placed by automatic annotation (unreviewed entries).

Member: 3-hydroxyisobutyrate dehydrogenase (EC 1.1.1.31). Genes: LOC115625575 (A0A6J2TIN4)
  3-hydroxy-2-methylpropanoate + NAD(+) = 2-methyl-3-oxopropanoate + NADH + H(+) [RHEA:17681]
Member: 3-hydroxyisobutyryl-CoA hydrolase (EC 3.1.2.4). Genes: LOC115620372 (A0A6J2SXY2)
  3-hydroxy-2-methylpropanoyl-CoA + H2O = 3-hydroxy-2-methylpropanoate + CoA + H(+) [RHEA:20888]

Pathway: L-valine degradation (amino-acid degradation) in Scaptodrosophila lebanonensis.
